D-myo-inositol (1,4,5)-trisphosphate biosynthesis in Ectocarpus fasciculatus
Subsystem of 16bestgem Ectocarpus fasciculatus MALE, a genome-scale metabolic model of Ectocarpus fasciculatus. It holds 4 reactions and 32 genes.

- a CDP-diacylglycerol + myo-inositol → a 1-phosphatidyl-1D-myo-inositol + CMP + H+ in the cytosol. 2.7.8.11-RXN, encoded by (E_fasciculatus_M_contig271_9084_1 and E_fasciculatus_M_contig9_18530_1) or (E_fasciculatus_M_contig271_9084_1) or (E_fasciculatus_M_contig9_18530_1).
- a 1-phosphatidyl-1D-myo-inositol + ATP → ADP + H+ + a 1-phosphatidyl-1D-myo-inositol 4-phosphate in the cytosol. 1-phosphatidylinositol 4-kinase, encoded by (E_fasciculatus_M_contig390_12076_1) or (E_fasciculatus_M_contig453_13385_1) or (E_fasciculatus_M_contig113_1611_1) or (E_fasciculatus_M_contig17_4923_1) or (E_fasciculatus_M_contig184_5579_1) or (E_fasciculatus_M_contig113_1632_1) or (E_fasciculatus_M_contig25_8410_1 and E_fasciculatus_M_contig113_1611_1) or (E_fasciculatus_M_contig25_8410_1) or (E_fasciculatus_M_contig19_5853_1) or (E_fasciculatus_M_contig222_7503_1 and E_fasciculatus_M_contig222_7502_1).
- a 1-phosphatidyl-1D-myo-inositol 4-phosphate + ATP → a 1-phosphatidyl-1D-myo-inositol 4,5-bisphosphate + ADP + H+ in the cytosol. 1-phosphatidylinositol-4-phosphate 5-kinase, encoded by (E_fasciculatus_M_contig107_1142_1) or (E_fasciculatus_M_contig83_18016_1) or (E_fasciculatus_M_contig83_17964_1) or (E_fasciculatus_M_contig323_10759_1) or (E_fasciculatus_M_contig11_1416_1) or (E_fasciculatus_M_contig43_13062_1) or (E_fasciculatus_M_contig88_18295_1) or (E_fasciculatus_M_contig14_3365_1) or (E_fasciculatus_M_contig168_4839_1) or (E_fasciculatus_M_contig128_2519_1) or (E_fasciculatus_M_contig34_11089_1) or (E_fasciculatus_M_contig182_5522_1) or (E_fasciculatus_M_contig34_11089_1 and E_fasciculatus_M_contig34_11088_1) or (E_fasciculatus_M_contig88_18295_1 and E_fasciculatus_M_contig107_1142_1 and E_fasciculatus_M_contig11_1416_1 and E_fasciculatus_M_contig323_10759_1) or (E_fasciculatus_M_contig34_11088_1) or (E_fasciculatus_M_contig11_1360_1) or (E_fasciculatus_M_contig210_7084_1) or (E_fasciculatus_M_contig11_1416_1 and E_fasciculatus_M_contig323_10759_1) or (E_fasciculatus_M_contig98_19057_1).
- a 1-phosphatidyl-1D-myo-inositol 4,5-bisphosphate + H2O → a 1,2-diacyl-sn-glycerol + D-myo-inositol (1,4,5)-trisphosphate + H+ in the cytosol. 1-phosphatidyl-1D-myo-inositol-4,5-bisphosphate inositoltrisphosphohydrolase, encoded by (E_fasciculatus_M_contig19_5798_1) or (E_fasciculatus_M_contig133_2931_1) or (E_fasciculatus_M_contig111_1527_1 and E_fasciculatus_M_contig111_1528_1) or (E_fasciculatus_M_contig111_1527_1) or (E_fasciculatus_M_contig111_1528_1).